CTP biosynthesis via salvage pathway in Aphanomyces astaci

Class: Pyrimidine metabolism. Proteins placed by automatic annotation (unreviewed entries).

Sub-pathway: CTP from cytidine
Step 1 of 3: uridine/cytidine kinase (EC 2.7.1.48). Genes: B5M09_004004 (A0A425DQ94)
  uridine + ATP = UMP + ADP + H(+) [RHEA:16825]
  cytidine + ATP = CMP + ADP + H(+) [RHEA:24674]
